DTTP biosynthesis in Bacillus methanolicus MGA3

Class: Pyrimidine metabolism. Proteins placed by automatic annotation (unreviewed entries).

Member: thymidylate synthase (EC 2.1.1.45). Genes: thyA (BMMGA3_10245, I3E9M5)
  dUMP + (6R)-5,10-methylene-5,6,7,8-tetrahydrofolate = 7,8-dihydrofolate + dTMP [RHEA:12104]
